# Carbapenem biosynthesis - Pseudodesulfovibrio nedwellii
KEGG pathway pnw00332
Organism: Pseudodesulfovibrio nedwellii (Prokaryotes > Bacteria > Thermodesulfobacteriota > Pseudodesulfovibrio)
Genes are placed on KEGG's reference pathway by orthology. The organism may not use every step.
Class: Metabolism > Biosynthesis of other secondary metabolites

Carbapenems are broad-spectrum beta-lactam antibiotics, which are often considered as the antibiotics of last resort. A naturally occurring carbapenem, thienamycin, was first discovered in Streptomyces cattleya. This diagram shows how a simple carbapenem, carbapenem-3-carboxylate, is synthesized from malonyl-CoA and pyrroline-5-carboxylate. For structurally complex carbapenems, such as thienamycin, olivanic acid, epi-thienamycin and carbapenems of the OA-6129 group, uncertainty remains about the mechanism and timing for the inversion of the C-5 carbapenam bridgehead, the desaturation of the C-2/C-3 bond and the attachment of the C-2 and C-6 side chains.

## Reactions
- L-Glutamate => L-Glutamyl 5-phosphate. ATP + L-Glutamate <=> ADP + L-Glutamyl 5-phosphate (R00239, EC 2.7.2.11). Catalysed by glutamate 5-kinase: proB (SYK_16650).
- L-Glutamyl 5-phosphate => L-Glutamate 5-semialdehyde. L-Glutamate 5-semialdehyde + Orthophosphate + NADP+ <=> L-Glutamyl 5-phosphate + NADPH + H+ (R03313, EC 1.2.1.41). Catalysed by glutamate-5-semialdehyde dehydrogenase: proA (SYK_33020).
